Organism: Zea mays Ms71
Source: MaizeGDB_E2P2_Ms71 E2P2 pathway table (computationally predicted pathway/genome database)

Reactions in order:
1. GTP + H2O => H+ + formate + 7,8-dihydroneopterin 3'-triphosphate (EC 3.5.4.16)
   enzyme: GTP cyclohydrolase I, encoded by Zm00035ab068600, Zm00035ab450210
2. 7,8-dihydroneopterin 3'-triphosphate + H2O => H+ + 7,8-dihydroneopterin 3'-phosphate + diphosphate (EC 3.6.1.67)
   no enzyme is linked to this step in the database
3. 7,8-dihydroneopterin 3'-phosphate + H2O => D-erythro-7,8-dihydroneopterin + phosphate (EC 3.6.1)
   no enzyme is linked to this step in the database
4. D-erythro-7,8-dihydroneopterin => glycolaldehyde + 6-(hydroxymethyl)-7,8-dihydropterin (EC 4.1.2.25)
   enzyme: dihydroneopterin aldolase, encoded by Zm00035ab040730, Zm00035ab040860
5. 6-(hydroxymethyl)-7,8-dihydropterin + ATP => H+ + (7,8-dihydropterin-6-yl)methyl diphosphate + AMP (EC 2.7.6.3)
   enzyme: 2-amino-4-hydroxy-6-hydroxymethyldihydropteridine diphosphokinase, encoded by Zm00035ab333110
6. chorismate + L-glutamine => 4-amino-4-deoxychorismate + L-glutamate (EC 2.6.1.85)
   enzyme: aminodeoxychorismate synthase, encoded by Zm00035ab283350
7. 4-amino-4-deoxychorismate => H+ + 4-aminobenzoate + pyruvate (EC 4.1.3.38)
   enzyme: aminodeoxychorismate lyase, encoded by Zm00035ab122230, Zm00035ab201450, Zm00035ab245680
8. (7,8-dihydropterin-6-yl)methyl diphosphate + 4-aminobenzoate => 7,8-dihydropteroate + diphosphate (EC 2.5.1.15)
   enzyme: dihydropteroate synthase, encoded by Zm00035ab333110
   follows step 5
9. L-glutamate + 7,8-dihydropteroate + ATP => H+ + 7,8-dihydrofolate monoglutamate + phosphate + ADP (EC 6.3.2.12)
   enzyme: dihydrofolate synthase, encoded by Zm00035ab141740, Zm00035ab425450
10. a 7,8-dihydrofolate + NADPH + H+ => a tetrahydrofolate + NADP+ (EC 1.5.1.3)
   enzyme: dihydrofolate reductase, encoded by Zm00035ab083840, Zm00035ab114670, Zm00035ab115750, Zm00035ab175050, Zm00035ab185150, Zm00035ab344340
11. a tetrahydrofolate + L-glutamate + ATP => a tetrahydrofolate + ADP + phosphate (EC 6.3.2.17)
   enzyme: tetrahydrofolate synthase, encoded by Zm00035ab045760, Zm00035ab052750, Zm00035ab115900, Zm00035ab139690, Zm00035ab288860, Zm00035ab310660, Zm00035ab370070, Zm00035ab419020, Zm00035ab448390
12. 5,6,7,8-tetrahydrofolate + L-glutamate + ATP => 2 H+ + THF-L-glutamate + ADP + phosphate (EC 6.3.2.17)
   enzyme: tetrahydrofolate synthase, encoded by Zm00035ab045760, Zm00035ab052750, Zm00035ab115900, Zm00035ab139690, Zm00035ab288860, Zm00035ab310660, Zm00035ab370070, Zm00035ab419020, Zm00035ab448390
   follows step 10
13. UDP-α-D-glucose + 4-aminobenzoate => p-aminobenzoate-β-D-glucopyranosyl ester + UDP
   no enzyme is linked to this step in the database
   follows step 7
14. a 5,10-methenyltetrahydrofolate + H2O <=> an N10-formyltetrahydrofolate + H+ (EC 3.5.4.9)
   enzyme: methenyltetrahydrofolate cyclohydrolase, encoded by Zm00035ab100510, Zm00035ab215050, Zm00035ab367850
15. an N10-formyltetrahydrofolate + ADP + phosphate <=> a tetrahydrofolate + ATP + formate (EC 6.3.4.3)
   enzyme: formate--tetrahydrofolate ligase, encoded by Zm00035ab327330

Genes (30): Zm00035ab068600, Zm00035ab450210, Zm00035ab040730, Zm00035ab040860, Zm00035ab333110, Zm00035ab283350, Zm00035ab122230, Zm00035ab201450, Zm00035ab245680, Zm00035ab141740, Zm00035ab425450, Zm00035ab083840, Zm00035ab114670, Zm00035ab115750, Zm00035ab175050, Zm00035ab185150, Zm00035ab344340, Zm00035ab045760, Zm00035ab052750, Zm00035ab115900, Zm00035ab139690, Zm00035ab288860, Zm00035ab310660, Zm00035ab370070, Zm00035ab419020, Zm00035ab448390, Zm00035ab100510, Zm00035ab215050, Zm00035ab367850, Zm00035ab327330

This is the pathway tetrahydrofolate biosynthesis II

Identifier: PWY-3742
Pathway class: Folate Biosynthesis
Evidence in the reference record: computational

Summary (from the reference record of this pathway):
General information: Tetrahydrofolate (vitamin B9) and its derivatives, commonly termed folates, are vital cofactors for enzymes mediating one-carbon-transfer reactions [PMID 9190084] [PMID 10785666]. Folates are involved in a wide range of key metabolic functions including the biosynthesis of methionine, purines, thymidylate and panthotenate. In plants folates are also involved in photorespiration, amino acid metabolism and chloroplastic protein biosynthesis [PMID 11960743] [PMID 12644692]. The fluxes through C1 pathways mediated by folates are especially high for methylated compounds such as the secondary metabolites lignin, alkaloids and betaines and for primary metabolites such as choline, pectine and chlorophyll [PMID 11337394]. Although the biosynthetic steps in microbial folate biosynthesis essentially mirror the plant variant several differences are noteworthy. In contrast to the bacteria pathway (superpathway of tetrahydrofolate biosynthesis and salvage) which predominantly takes place in the cytosol, the plant variant of tetrahydrofolate biosynthesis is split between three subcellular compartments [PMID 11960743]. Several plant enzymes involved in the tetrahydrofolate biosynthesis differ from their microbial counterparts with regard to functionality, regulation and composition [PMID 9190084] [PMID 14745019] [PMID 15500462]. Plants prefer the polyglutamylated forms of folates (compare folate polyglutamylation, folate polyglutamylation II) since the turnover rate of those compounds is markedly increased [PMID 9190084] and meets the high demands for folates as observed in plants [PMID 11960743]. In addition the conjugated forms of folate facilitate the retention of the vitamin within the cell and its subcellular compartments [PMID 1916088]. Bacteria, fungi, and plants synthesize folates de novo, but humans are unable to synthesize folate and need a dietary supply. Lack of folate is the most serious vitamin deficiency decease for humans and results in reduced DNA synthesis and cell division rate. Folates are, to a varying degree, all unstable, due to the oxidative cleavage into pteridine and pPABA glutamate moieties which is additionally promoted by light. The high demand for folate in fundamental metabolic processes and their chemical susceptibility to oxygen and light may be part of the difficulties to prevent folate deficiency even in highly developed countries and has aroused intensive research to genetically engineer the folate biosynthetic pathway. Special information: Folates are tripartite molecules and are made up of pterin, p-aminobenzoate (pABA) and glutamate moieties. In plants the pterin moiety is formed from GTP in the cytosol, which couples to pABA (synthesized in plastids) in mitochondria followed by subsequent glutamylation and reduction steps which may take place in cytosol, mitochondria and plastids [PMID 11960743] [PMID 11752472]. The one-carbon units are either attached to the N-5 of the pterin moiety, to the N-10 of the pAPA moiety or are brigded in between those two (e.g. 5,10-methenyl or methylene-THF). Increased efforts in research to unravel the plant folate biosynthesis have recently resulted in the cloning of the missing plant enzymes - aminodeoxychorismate synthase (ADCS) [PMID 14745019], aminodeoxychorismate lyase (ADC lyase) [PMID 15500462] and dihydroneopterin aldolase (DHN aldolase) [PMID 15107504] [PMID 15165863]completing the enzymatic steps in folate biosynthesis. In the pABA branch a reaction unique to plants has been identified, which reversibly converts pABA to its glucose ester by a cytosolic glucosyltransferase. It has been shown that most of the pAPA in plants exists as glucose ester. Although the physiological function of this reaction remains to be elucidated the glucose ester was proposed to be involved in storage and transportation processes of pAPA [PMID 12668665]. The complete set of folate enzymes is only present in mitochondria. However, the recent discovery that folylpolyglutamate synthases are present in cytosol, mitochondria and plastids with each of them encoded by a different gene in Arabidopsis thaliana [PMID 11752472] points to the fact that at least parts of the pathway can be carried out independently in those compartments. Interestingly, the enzyme hydrolyzing the polyglutamylated folates (γ-glutamyl hydrolase) has been found to be an extracellular enzyme in plants [PMID 8912628]. Consequently, the transport and exact conversion of folates and their derivatives within the different cell compartments and their regulation pattern remains to be clarified before successfully attempting the endeavor to genetically engineer this pathway.
